Organism: Apilactobacillus kunkeei. Proteins placed by automatic annotation (unreviewed entries).

Sub-pathway: ppGpp from GTP
Step 1 of 2: GTP diphosphokinase (EC 2.7.6.5). Genes: relA (RZ71_07610, A0A0M9DBW5)
  GTP + ATP = guanosine 3'-diphosphate 5'-triphosphate + AMP [RHEA:22088]

Not placed at a step:
Other members. Genes: RZ71_08680 (A0A0N0CT40)

Pathway: ppGpp biosynthesis (purine metabolism) in Apilactobacillus kunkeei.
